Organism: Muriicola jejuensis. Proteins placed by automatic annotation (unreviewed entries).

Member: UDP-glucose 4-epimerase (EC 5.1.3.2). Genes: galE (GWK09_03445, A0A6P0UCE6)
  UDP-alpha-D-glucose = UDP-alpha-D-galactose [RHEA:22168]

Pathway: galactose metabolism (carbohydrate metabolism) in Muriicola jejuensis.
